# Cutin, suberine and wax biosynthesis - Agaricus bisporus var. burnettii JB137-S8
KEGG pathway abp00073
Organism: Agaricus bisporus var. burnettii JB137-S8 (Eukaryotes > Fungi > Basidiomycetes > Agaricomycetes)
The steps and any description are KEGG's general ones. This genome's genes are matched to them by orthology.
Class: Metabolism > Lipid metabolism

[Reactions]
* 18-Hydroxyoleate => 9,10-Epoxy-18-hydroxystearate. 18-Hydroxyoleate + Lipid hydroperoxide <=> 9,10-Epoxy-18-hydroxystearate + Alcohol (R09463, EC 1.11.2.3). Catalysed by peroxygenase: AGABI1DRAFT_44066 (AGABI1DRAFT44066).
* (9Z)-Octadecenoic acid => 9,10-Epoxystearate. (9Z)-Octadecenoic acid + Lipid hydroperoxide <=> 9,10-Epoxystearate + Alcohol (R09462, EC 1.11.2.3). Catalysed by peroxygenase: AGABI1DRAFT_44066.
